Pathway: Amino sugar and nucleotide sugar metabolism - Microbacterium esteraromaticum
KEGG pathway mest00520
Organism: Microbacterium esteraromaticum (Prokaryotes > Bacteria > Actinomycetota > Microbacterium)
Derived from the reference map by orthology, which does not show that the pathway is active here.
Class: Metabolism > Glycan biosynthesis and metabolism

## UDP-MurNAc biosynthesis, Fru-6P => UDP-MurNAc (module M00995, complete in this genome)
1. D-Fructose 6-phosphate => D-Glucosamine 6-phosphate. L-Glutamine + D-Fructose 6-phosphate <=> L-Glutamate + D-Glucosamine 6-phosphate (R00768, EC 2.6.1.16). Catalysed by glutamine---fructose-6-phosphate transaminase (isomerizing): glmS (PTQ19_03410).
2. D-Glucosamine 6-phosphate <=> alpha-D-Glucosamine 1-phosphate. alpha-D-Glucosamine 1-phosphate <=> D-Glucosamine 6-phosphate (R02060, EC 5.4.2.10). Catalysed by phosphoglucosamine mutase: glmM (PTQ19_03190).
3. alpha-D-Glucosamine 1-phosphate => N-Acetyl-alpha-D-glucosamine 1-phosphate. Acetyl-CoA + alpha-D-Glucosamine 1-phosphate <=> CoA + N-Acetyl-alpha-D-glucosamine 1-phosphate (R05332, EC 2.3.1.157). Catalysed by bifunctional UDP-N-acetylglucosamine pyrophosphorylase / glucosamine-1-phosphate N-acetyltransferase: glmU (PTQ19_10805).
4. N-Acetyl-alpha-D-glucosamine 1-phosphate => UDP-N-acetyl-alpha-D-glucosamine. UTP + N-Acetyl-alpha-D-glucosamine 1-phosphate <=> Diphosphate + UDP-N-acetyl-alpha-D-glucosamine (R00416, EC 2.7.7.23). Catalysed by bifunctional UDP-N-acetylglucosamine pyrophosphorylase / glucosamine-1-phosphate N-acetyltransferase: glmU.
5. UDP-N-acetyl-alpha-D-glucosamine => UDP-N-acetyl-3-(1-carboxyvinyl)-D-glucosamine. Phosphoenolpyruvate + UDP-N-acetyl-alpha-D-glucosamine <=> UDP-N-acetyl-3-(1-carboxyvinyl)-D-glucosamine + Orthophosphate (R00660, EC 2.5.1.7). Catalysed by UDP-N-acetylglucosamine 1-carboxyvinyltransferase: murA (PTQ19_06515).
6. UDP-N-acetyl-3-(1-carboxyvinyl)-D-glucosamine => UDP-N-acetylmuramate. UDP-N-acetylmuramate + NAD+ <=> UDP-N-acetyl-3-(1-carboxyvinyl)-D-glucosamine + NADH + H+ (R03191, EC 1.3.1.98). Catalysed by UDP-N-acetylmuramate dehydrogenase: PTQ19_12460. Alternatively: UDP-N-acetylmuramate + NADP+ <=> UDP-N-acetyl-3-(1-carboxyvinyl)-D-glucosamine + NADPH + H+ (R03192, EC 1.3.1.98). Catalysed by UDP-N-acetylmuramate dehydrogenase: PTQ19_12460.

## GDP-Man biosynthesis, Fru-6P => GDP-Man (module M01000, complete in this genome)
1. D-Fructose 6-phosphate <=> D-Mannose 6-phosphate. D-Mannose 6-phosphate <=> D-Fructose 6-phosphate (R00772, EC 5.3.1.8). Catalysed by mannose-6-phosphate isomerase: manA (PTQ19_05165).
2. D-Mannose 6-phosphate <=> D-Mannose 1-phosphate (R01818, EC 5.4.2.8). Catalysed by phosphomannomutase: PTQ19_10645.
3. D-Mannose 1-phosphate <=> GDP-mannose. GTP + D-Mannose 1-phosphate <=> Diphosphate + GDP-mannose (R00885, EC 2.7.7.13). Catalysed by mannose-1-phosphate guanylyltransferase: PTQ19_10705.

## UDP-Gal biosynthesis, Gal => UDP-Gal (module M00554, complete in this genome)
1. alpha-D-Galactose => alpha-D-Galactose 1-phosphate. ATP + alpha-D-Galactose <=> ADP + alpha-D-Galactose 1-phosphate (R01092, EC 2.7.1.6). Catalysed by galactokinase: galK (PTQ19_13480).
2. alpha-D-Galactose 1-phosphate <=> UDP-alpha-D-galactose. UDP-glucose + alpha-D-Galactose 1-phosphate <=> D-Glucose 1-phosphate + UDP-alpha-D-galactose (R00955, EC 2.7.7.12). Catalysed by UDPglucose--hexose-1-phosphate uridylyltransferase: galT (PTQ19_13475).

## UDP-Galf biosynthesis, UDP-Glc => UDP-Galf (module M01004, complete in this genome)
1. UDP-glucose <=> UDP-alpha-D-galactose (R00291, EC 5.1.3.2). Catalysed by UDP-glucose 4-epimerase: galE (PTQ19_03350), PTQ19_10660, galE (PTQ19_13485).
2. UDP-alpha-D-galactose <=> UDP-alpha-D-galactofuranose (R00505, EC 5.4.99.9). Catalysed by UDP-galactopyranose mutase: glf (PTQ19_05125).

## UDP-Glc biosynthesis, Glc => UDP-Glc (module M00549, partly present)
1. alpha-D-Glucose => alpha-D-Glucose 6-phosphate. ATP + alpha-D-Glucose <=> ADP + alpha-D-Glucose 6-phosphate (R01786, EC 2.7.1.2). Catalysed by glucokinase: PTQ19_00450, PTQ19_03895, PTQ19_06310, PTQ19_11890. Alternatively: Polyphosphate + alpha-D-Glucose <=> Polyphosphate + alpha-D-Glucose 6-phosphate (R02189, EC 2.7.1.63). Catalysed by polyphosphate glucokinase: PTQ19_08265.
2. alpha-D-Glucose 6-phosphate <=> D-Glucose 1-phosphate. D-Glucose 1-phosphate <=> alpha-D-Glucose 6-phosphate (R00959, EC 5.4.2.2). Catalysed by phosphoglucomutase: pgm (PTQ19_13420).
3. D-Glucose 1-phosphate <=> UDP-glucose. Reaction R00289. No gene is listed for this step.

## Further reactions
  1,6-Anhydro-N-acetyl-beta-muramate => N-Acetylmuramic acid 6-phosphate. ATP + 1,6-Anhydro-N-acetyl-beta-muramate + H2O <=> ADP + N-Acetylmuramic acid 6-phosphate (R12755, EC 2.7.1.170). Catalysed by anhydro-N-acetylmuramic acid kinase: PTQ19_03360.
  UDP-glucose => UDP-glucuronate. UDP-glucose + H2O + 2 NAD+ <=> UDP-glucuronate + 2 NADH + 2 H+ (R00286, EC 1.1.1.22). Catalysed by UDPglucose 6-dehydrogenase: PTQ19_03205, PTQ19_05980.
  D-Glucosamine 6-phosphate => D-Fructose 6-phosphate. D-Glucosamine 6-phosphate + H2O <=> D-Fructose 6-phosphate + Ammonia (R00765, EC 3.5.99.6). Catalysed by glucosamine-6-phosphate deaminase: PTQ19_03900.
  UDP-N-acetyl-alpha-D-glucosamine <=> UDP-N-acetyl-D-mannosamine (R00420, EC 5.1.3.14). Catalysed by UDP-N-acetylglucosamine 2-epimerase (non-hydrolysing): wecB (PTQ19_05105).
  N-Acetyl-D-glucosamine 6-phosphate => D-Glucosamine 6-phosphate. N-Acetyl-D-glucosamine 6-phosphate + H2O <=> D-Glucosamine 6-phosphate + Acetate (R02059, EC 3.5.1.25). Catalysed by N-acetylglucosamine-6-phosphate deacetylase: PTQ19_03925.
  Chitobiose => N-Acetyl-D-glucosamine. Chitobiose + H2O <=> 2 N-Acetyl-D-glucosamine (R00022, EC 3.2.1.52). Catalysed by beta-N-acetylhexosaminidase: PTQ19_02970; hexosaminidase: PTQ19_00175, PTQ19_03930.
  N-Acetylmuramic acid 6-phosphate <=> N-Acetyl-D-glucosamine 6-phosphate. (R)-Lactate + N-Acetyl-D-glucosamine 6-phosphate <=> N-Acetylmuramic acid 6-phosphate + H2O (R08555, EC 4.2.1.126). Catalysed by N-acetylmuramic acid 6-phosphate etherase: murQ (PTQ19_10540).
  alpha-D-Glucose 6-phosphate <=> beta-D-Fructose 6-phosphate (R02740, EC 5.3.1.9). Catalysed by glucose-6-phosphate isomerase: PTQ19_08700, pgi (PTQ19_11030); glucose-6-phosphate isomerase, archaeal: PTQ19_13825.
  alpha-D-Glucose 6-phosphate <=> D-Fructose 6-phosphate (R13199, EC 5.3.1.9). Catalysed by glucose-6-phosphate isomerase: PTQ19_08700, pgi; glucose-6-phosphate isomerase, archaeal: PTQ19_13825.
  D-Glucose 1-phosphate <=> ADP-glucose. ATP + D-Glucose 1-phosphate <=> Diphosphate + ADP-glucose (R00948, EC 2.7.7.27). Catalysed by glucose-1-phosphate adenylyltransferase: glgC (PTQ19_08560).
  D-Glucose 1-phosphate => dTDP-glucose. dTTP + D-Glucose 1-phosphate <=> Diphosphate + dTDP-glucose (R02328, EC 2.7.7.24). Catalysed by glucose-1-phosphate thymidylyltransferase: rfbA (PTQ19_03330).
  UDP-L-arabinose <=> UDP-L-arabinofuranose (R09009, EC 5.4.99.9). Catalysed by UDP-galactopyranose mutase: glf.
  D-Fructose => D-Fructose 6-phosphate. ATP + D-Fructose <=> ADP + D-Fructose 6-phosphate (R00760, EC 2.7.1.4). Catalysed by fructokinase: PTQ19_03010.

## Modules complete in this genome
  UDP-Gal biosynthesis, Gal => UDP-Gal (M00554)
  UDP-GlcNAc biosynthesis, prokaryotes, Fru-6P => UDP-GlcNAc (M00909)
  UDP-MurNAc biosynthesis, Fru-6P => UDP-MurNAc (M00995)
  UDP-Galf biosynthesis, UDP-Glc => UDP-Galf (M01004)
  GDP-Man biosynthesis, Fru-6P => GDP-Man (M01000)
